IMP biosynthesis via de novo pathway in Rotaria sordida

Class: Purine metabolism. Proteins placed by automatic annotation (unreviewed entries).

Sub-pathway: 5-amino-1-(5-phospho-D-ribosyl)imidazole-4-carboxamide from 5-amino-1-(5-phospho-D-ribosyl)imidazole-4-carboxylate
Step 2 of 2: adenylosuccinate lyase (EC 4.3.2.2). Genes: JXQ802_LOCUS29512 (A0A815DQ38)
  N(6)-(1,2-dicarboxyethyl)-AMP = fumarate + AMP [RHEA:16853]
  (2S)-2-[5-amino-1-(5-phospho-beta-D-ribosyl)imidazole-4-carboxamido]succinate = 5-amino-1-(5-phospho-beta-D-ribosyl)imidazole-4-carboxamide + fumarate [RHEA:23920]
Step 2 of 2: adenylosuccinate lyase (EC 4.3.2.2). Genes: JXQ802_LOCUS40036 (A0A819UVU7)
  (2S)-2-[5-amino-1-(5-phospho-beta-D-ribosyl)imidazole-4-carboxamido]succinate = 5-amino-1-(5-phospho-beta-D-ribosyl)imidazole-4-carboxamide + fumarate [RHEA:23920]
  N(6)-(1,2-dicarboxyethyl)-AMP = fumarate + AMP [RHEA:16853]

Not placed at a step:
Other members. Genes: JXQ802_LOCUS13893 (A0A814GEU8), JXQ802_LOCUS13932 (A0A814GGT3), JXQ802_LOCUS36776 (A0A814USU5), JXQ802_LOCUS36767 (A0A815E032)
